One subsystem of AGORA2 Propionibacterium acidifaciens F0233, a genome-scale metabolic model of Propionibacterium acidifaciens F0233, version 2.01: 5 reactions and 3 genes.
Reactions are grouped by the subsystem they have in other AGORA2 strains.

- Acetyl-CoA + L-glutamate -> N-acetyl-L-glutamate(2-) + Coenzyme A + proton in the cytoplasm. N-acetylglutamate synthase (EC 2.3.1.1), encoded by HMPREF0682_RS02760.
- 2-acetamido-5-oxopentanoate + Nicotinamide adenine dinucleotide phosphate + hydrogenphosphate <-> N-acetyl-L-gamma-glutamyl phosphate(3-) + proton + Nicotinamide adenine dinucleotide phosphate - reduced in the cytoplasm. N-acetyl-g-glutamyl-phosphate reductase (EC 1.2.1.38), encoded by HMPREF0682_RS02755.
- L-Glutamate 5-semialdehyde -> 1-Pyrroline-5-carboxylate + Water + proton in the cytoplasm. L-Glutamate 5-Semialdehyde Dehydratase (Spontaneous), no gene assigned.
- Carbamoyl phosphate + Ornithine <-> L-citrulline + proton + hydrogenphosphate in the cytoplasm. ornithine carbamoyltransferase (EC 2.1.3.3), encoded by HMPREF0682_RS03100.
- proton + Ornithine -> Carbon dioxide + Putrescine in the cytoplasm. Ornithine Decarboxylase (EC 4.1.1.17), no gene assigned.

Subsystem: Urea cycle